# Tryptophan metabolism - Chryseotalea sp. WA131a
KEGG pathway chrw00380
Organism: Chryseotalea sp. WA131a (Prokaryotes > Bacteria > Bacteroidota > Chryseotalea)
The steps and any description are KEGG's general ones. This genome's genes are matched to them by orthology.
Only part of this genome's gene assignments is listed here.
Class: Metabolism > Amino acid metabolism

Reactions:
* L-Tryptophan => L-Formylkynurenine. L-Tryptophan + Oxygen <=> L-Formylkynurenine (R00678, EC 1.13.11.11). Catalysed by tryptophan 2,3-dioxygenase: KA713_08510.
* 3-Hydroxy-L-kynurenine => 3-Hydroxyanthranilate. 3-Hydroxy-L-kynurenine + H2O <=> 3-Hydroxyanthranilate + L-Alanine (R02668, EC 3.7.1.3). Catalysed by kynureninase: kynU (KA713_12430).
* 2-Aminomuconate semialdehyde => 2-Aminomuconate. 2-Aminomuconate semialdehyde + NAD+ + H2O <=> 2-Aminomuconate + H+ + NADH (R03889, EC 1.2.1.32). Catalysed by aminomuconate-semialdehyde/2-hydroxymuconate-6-semialdehyde dehydrogenase: KA713_12395.
* 3-Hydroxyanthranilate => Cinnavalininate. 2 3-Hydroxyanthranilate + 4 Oxygen <=> Cinnavalininate + 2 Superoxide + 2 Hydrogen peroxide + 2 H+ (R02670, EC 1.11.1.21). Catalysed by catalase-peroxidase: katG (KA713_06055).
* Indole-3-acetaldehyde => Indole-3-acetate. Indole-3-acetaldehyde + NAD+ + H2O <=> Indole-3-acetate + NADH + H+ (R02678, EC 1.2.1.3). Catalysed by aldehyde dehydrogenase (NAD+): KA713_15010.
* L-Formylkynurenine => Formylanthranilate. L-Formylkynurenine + H2O <=> Formylanthranilate + L-Alanine (R03936, EC 3.7.1.3). Catalysed by kynureninase: kynU.
* L-Kynurenine => Anthranilate. L-Kynurenine + H2O <=> Anthranilate + L-Alanine (R00987, EC 3.7.1.3). Catalysed by kynureninase: kynU.
* 2-Oxoadipate => Glutaryl-CoA. 2-Oxoadipate + CoA + NAD+ <=> Glutaryl-CoA + CO2 + NADH + H+ (R01933, EC 1.2.1.-). Catalysed by dihydrolipoyl dehydrogenase: lpdA (KA713_12740), lpdA (KA713_19760).
* 5-Hydroxyindoleacetaldehyde => 5-Hydroxyindoleacetate. 5-Hydroxyindoleacetaldehyde + NAD+ + H2O <=> 5-Hydroxyindoleacetate + H+ + NADH (R04903, EC 1.2.1.3). Catalysed by aldehyde dehydrogenase (NAD+): KA713_15010.
